EMBL GEMs Sphingomonas astaxanthinifaciens DSM 22298: Oxidative Phosphorylation
Organism: Sphingomonas astaxanthinifaciens DSM 22298
11 reactions and 18 genes.
The model file names no subsystems; reactions are grouped by the subsystem or pathway that their identifiers have in BiGG, VMH, KEGG or MetaCyc, so a group may be only a fragment of its pathway.

reaction | equation | compartment | EC | gene rule | PMID
Cytochrome oxidase bo3 (ubiquinol-8: 4 protons) (periplasm) | 4 H+ [cytosol] + 0.5 O2 [cytosol] + Ubiquinol-8 [cytosol] => H2O [cytosol] + Ubiquinone-8 [cytosol] + 4 H+ [periplasm] | several | - | WP_029941076.1 and WP_029941078.1 and WP_037504406.1 and WP_051676576.1 | -
Glucose dehydrogenase (ubiquinone-8 as acceptor) (periplasm) | Ubiquinone-8 [cytosol] + D-Glucose [periplasm] + H2O [periplasm] => Ubiquinol-8 [cytosol] + D-Gluconate [periplasm] + H+ [periplasm] | several | - | WP_029940366.1 | -
NADH dehydrogenase (ubiquinone-8 ) | H+ + NADH + Ubiquinone-8 => NAD+ + Ubiquinol-8 | cytosol | - | WP_029940881.1 | -
NADPH Quinone Reductase (Ubiquinone-8) | H+ + NADPH + Ubiquinone-8 => NADP+ + Ubiquinol-8 | cytosol | - | WP_029940382.1 | -
NAD transhydrogenase | NAD+ + NADPH => NADH + NADP+ | cytosol | 1.6.1.3 | WP_029940742.1 and WP_084184658.1 | -
QRr | H+ + NADPH + Ubiquinone => NADP+ + Ubiquinol | cytosol | - | WP_037504913.1 | -
NAD(P) transhydrogenase | NADH [cytosol] + NADP+ [cytosol] + 2 H+ [extracellular space] => 2 H+ [cytosol] + NAD+ [cytosol] + NADPH [cytosol] | several | 1.6.1.1 | WP_029940742.1 and WP_084184658.1 | -
NAD(P) transhydrogenase (periplasm) | NADH [cytosol] + NADP+ [cytosol] + 2 H+ [periplasm] => 2 H+ [cytosol] + NAD+ [cytosol] + NADPH [cytosol] | several | 1.6.1.1 | WP_029940742.1 and WP_084184658.1 | -
Thioredoxin reductase (NADPH) | H+ + NADPH + Oxidized thioredoxin => NADP+ + Reduced thioredoxin | cytosol | 1.8.1.9 | WP_029940836.1 or WP_029941280.1 or WP_029942250.1 or (WP_029940631.1 and WP_029940836.1) | -
CYO1a | 2 H+ [cytosol] + 2 Ferricytochrome c [cytosol] + Ubiquinol [cytosol] => 2 H+ [extracellular space] + 2 Ferrocytochrome c C42H53FeN8O6S2 [cytosol] + Ubiquinone [cytosol] | several | - | - | -
CYO1b | 0.5 O2 + 2 Ferrocytochrome c C42H53FeN8O6S2 => H2O + 2 Ferricytochrome c | cytosol | - | WP_029941864.1 and WP_029941870.1 and WP_029941871.1 and WP_051676692.1 | -

Genes: WP_029941864.1, WP_029941870.1, WP_029941871.1, WP_051676692.1, WP_029941076.1, WP_029941078.1, WP_037504406.1, WP_051676576.1, WP_029940366.1, WP_029940881.1, WP_029940382.1, WP_029940742.1, WP_084184658.1, WP_037504913.1, WP_029940836.1, WP_029941280.1, WP_029942250.1, WP_029940631.1